Dimethylallyl diphosphate biosynthesis in Rheinheimera lutimaris

Class: Isoprenoid biosynthesis. Proteins placed by automatic annotation (unreviewed entries).

Sub-pathway: dimethylallyl diphosphate from (2E)-4-hydroxy-3-methylbutenyl diphosphate
Step 1 of 1: 4-hydroxy-3-methylbut-2-enyl diphosphate reductase (EC 1.17.7.4). Genes: ispH (HRH59_01450, A0A7Y5AMT6)
  isopentenyl diphosphate + 2 oxidized [2Fe-2S]-[ferredoxin] + H2O = (2E)-4-hydroxy-3-methylbut-2-enyl diphosphate + 2 reduced [2Fe-2S]-[ferredoxin] + 2 H(+) [RHEA:24488]
  dimethylallyl diphosphate + 2 oxidized [2Fe-2S]-[ferredoxin] + H2O = (2E)-4-hydroxy-3-methylbut-2-enyl diphosphate + 2 reduced [2Fe-2S]-[ferredoxin] + 2 H(+) [RHEA:24825]
